Pathway: Lysosome - Erigeron canadensis (horseweed)
KEGG pathway ecad04142
Organism: Erigeron canadensis (horseweed) (Eukaryotes > Plants > Eudicots > Daisy family)
Projected from a reference pathway through KEGG orthologs, so not all of it need apply to this organism.
Class: Cellular Processes > Transport and catabolism

## Genes
* 122578160: clathrin heavy chain 2 isoform X1 [K04646]
* 122587321: clathrin heavy chain 2-like isoform X1 [K04646]
* 122602828: clathrin heavy chain 1-like [K04646]
* 122601342: AP-2 complex subunit alpha-1-like [K11824]
* 122603094: AP-2 complex subunit alpha-2-like [K11824]
* 122578205: AP-2 complex subunit mu [K11826]
* 122580933: AP-2 complex subunit sigma-like [K11827]
* 122588669: AP-2 complex subunit sigma [K11827]
* 122585467: AP-3 complex subunit delta [K12396]
* 122585000: AP3-complex subunit beta-A [K12397]
* 122603771: AP-3 complex subunit mu [K12398]
* 122593814: AP-3 complex subunit sigma [K12399]
* 122582230: biogenesis of lysosome-related organelles complex 1 subunit 1 [K20185]
* 122589451: biogenesis of lysosome-related organelles complex 1 subunit 2 [K16750]
* 122578188: AP-1 complex subunit gamma-2-like [K12391]
* 122595869: AP-1 complex subunit gamma-2-like [K12391]
* 122599485: beta-adaptin-like protein
* 122601753: beta-adaptin-like protein
* 122584351: AP-1 complex subunit mu-2 [K12393]
* 122589917: AP-1 complex subunit mu-2-like [K12393]
* 122608818: AP-1 complex subunit mu-2-like [K12393]
* 122578156: AP-1 complex subunit sigma-2 [K12394]
* 122584658: AP-1 complex subunit sigma-2-like isoform X1 [K12394]
* 122599648: AP-4 complex subunit epsilon [K12400]
* 122585864: AP-4 complex subunit mu [K12402]
* 122593047: AP-4 complex subunit sigma [K12403]
* 122579214: uncharacterized protein LOC122579214 [K19022]
* 122608716: AP-5 complex subunit mu [K19023]
* 122600073: AP-5 complex subunit zeta-1 [K19025]
* 122601459: uncharacterized protein LOC122601459 [K19026]
* 122610032: LOW QUALITY PROTEIN: uncharacterized protein LOC122610032 [K19027]
* 122603674: vacuolar protein sorting-associated protein 29 [K18467]
* 122578320: vacuolar protein sorting-associated protein 35A-like [K18468]
* 122587309: vacuolar protein sorting-associated protein 35B-like [K18468]
* 122586996: vacuolar protein sorting-associated protein 26B [K18466]
* 122578315: ras-related protein Rab7 isoform X1 [K07897; EC 3.6.5.2]
* 122589091: ras-related protein Rab7-like isoform X1 [K07897; EC 3.6.5.2]
* 122593545: ras-related protein Rab7-like [K07897; EC 3.6.5.2]
* 122596254: ras-related protein Rab7 [K07897; EC 3.6.5.2]
* 122597727: ras-related protein Rab7-like [K07897; EC 3.6.5.2]
* 122607088: ras-related protein Rab7-like [K07897; EC 3.6.5.2]
* 122594995: V-type proton ATPase catalytic subunit
* 122595045: V-type proton ATPase catalytic subunit
* 122586955: V-type proton ATPase subunit B3-like [K02147]
* 122609877: V-type proton ATPase subunit B1 [K02147]
* 122579470: V-type proton ATPase subunit C-like [K02148]
* 122589286: V-type proton ATPase subunit C-like [K02148]
* 122599501: V-type proton ATPase subunit
* 122610831: V-type proton ATPase subunit D-like [K02149]
* 122600258: V-type proton ATPase subunit E-like [K02150]
* 122608405: V-type proton ATPase subunit E-like [K02150]
* 122600139: V-type proton ATPase subunit F [K02151]
* 122586113: V-type proton ATPase subunit G 1-like [K02152]
* 122586302: V-type proton ATPase subunit G 1-like [K02152]
* 122603670: V-type proton ATPase subunit G-like [K02152]
* 122605966: V-type proton ATPase subunit G1-like [K02152]
* 122610557: V-type proton ATPase subunit H [K02144]
* 122586496: V-type proton ATPase subunit a3-like [K02154]
* 122599772: V-type proton ATPase subunit a2-like [K02154]
* 122600703: V-type proton ATPase subunit a1 [K02154]
* 122608180: V-type proton ATPase subunit a3-like [K02154]
* 122582498: V-type proton ATPase subunit c''1-like [K03661]
* 122589798: V-type proton ATPase subunit c''2 [K03661]
* 122585056: V-type proton ATPase 16 kDa proteolipid subunit-like [K02155]
* 122587209: V-type proton ATPase 16 kDa proteolipid subunit [K02155]
* 122588727: V-type proton ATPase 16 kDa proteolipid subunit-like [K02155]
* 122607958: V-type proton ATPase 16 kDa proteolipid subunit-like [K02155]
* 122611268: V-type proton ATPase subunit c1-like [K02155]
* 122611083: V-type proton ATPase subunit d2 [K02146]
* 122578994: V-type proton ATPase subunit e1 [K02153]
* 122600775: uncharacterized protein LOC122600775 isoform X1 [K24738]
* 122578209: vesicle-associated membrane protein 711 [K08515]
* 122581190: vesicle-associated membrane protein 722-like [K08515]
* 122581257: putative vesicle-associated membrane protein 726 [K08515]
* 122593799: vesicle-associated membrane protein 722 [K08515]
* 122596054: vesicle-associated membrane protein 724 [K08515]
* 122603246: vesicle-associated membrane protein 727 [K08515]
* 122605586: putative vesicle-associated membrane protein 726 [K08515]
* 122606247: vesicle-associated membrane protein 714 [K08515]
* 122607785: vesicle-associated membrane protein 721-like [K08515]
* 122589875: ADP-ribosylation factor-like protein 8a [K07955]
* 122589876: ADP-ribosylation factor-like protein 8a [K07955]
* 122599766: ADP-ribosylation factor-like protein 8c isoform X1 [K07955]
* 122600543: vacuolar protein-sorting-associated protein 11 homolog [K20179]
* 122584703: protein VACUOLELESS1 [K20180]
* 122611314: vacuolar sorting protein 18 [K20181]
* 122586965: vacuolar protein-sorting-associated protein 33 homolog isoform X1 [K20182]
* 122579498: vacuolar sorting protein 39-like [K20183]
* 122589965: vacuolar sorting protein 39-like [K20183]
* 122578290: vacuolar protein sorting-associated protein 41 homolog [K20184]
* 122582140: kxDL motif-containing protein 1 [K20818]
* 122589557: serine/threonine-protein kinase TOR isoform X1 [K07203; EC 2.7.11.1]
* 122607579: regulatory-associated protein of TOR 1 isoform X1 [K07204]
* 122606941: target of rapamycin complex subunit LST8-1 [K08266]
* 122579700: telomere length regulation protein TEL2 homolog isoform X1 [K11137]
* 122599584: TELO2-interacting protein 1 homolog [K20403]
* 122581933: MTOR-associated protein MEAK7 isoform X1 [K27947]
* 122598646: phosphoinositide phosphatase SAC2 [K22913; EC 3.1.3.-]
* 122606723: phosphoinositide phosphatase SAC2-like isoform X1 [K22913; EC 3.1.3.-]
* 122607118: phosphatidylinositol-3-phosphatase SAC1 isoform X1 [K22913; EC 3.1.3.-]
* 122587396: putative 1-phosphatidylinositol-3-phosphate 5-kinase FAB1D isoform X1 [K00921; EC 2.7.1.150]
* 122595030: putative 1-phosphatidylinositol-3-phosphate 5-kinase FAB1C [K00921; EC 2.7.1.150]
* 122598270: 1-phosphatidylinositol-3-phosphate 5-kinase FAB1B [K00921; EC 2.7.1.150]
* 122601050: putative 1-phosphatidylinositol-3-phosphate 5-kinase FAB1C [K00921; EC 2.7.1.150]
* 122607879: 1-phosphatidylinositol-3-phosphate 5-kinase FAB1B-like [K00921; EC 2.7.1.150]
* 122578759: metal transporter Nramp5-like isoform X1 [K21398]
* 122588734: metal transporter Nramp6-like [K21398]
* 122589251: metal transporter Nramp3-like [K21398]
* 122604029: metal transporter Nramp3-like [K21398]
* 122607519: metal transporter Nramp2-like [K21398]
* 122610568: metal transporter Nramp5-like [K21398]
* 122586756: chloride channel protein CLC-a-like [K05016]
* 122591222: putative chloride channel-like protein CLC-g [K05016]
* 122594304: chloride channel protein CLC-c-like [K05016]
* 122599103: chloride channel protein CLC-c-like [K05016]
* 122599269: chloride channel protein CLC-d [K05016]
* 122603740: chloride channel protein CLC-a-like [K05016]
* 122603976: NPC intracellular cholesterol transporter 1-like [K12385]
* 122606820: uncharacterized protein LOC122606820 [K19525]
* 122610015: uncharacterized protein LOC122610015 [K19525]
* 122586814: oxysterol-binding protein-related protein 1C [K20456]
* 122592399: oxysterol-binding protein-related protein 3A-like [K20456]
* 122599362: oxysterol-binding protein-related protein 2B isoform X1 [K20456]
* 122599725: oxysterol-binding protein-related protein 3A-like [K20456]
* 122581225: equilibrative nucleotide transporter 3-like isoform X1 [K15014]
* 122590250: equilibrative nucleotide transporter 8-like [K15014]
* 122594829: equilibrative nucleotide transporter 8-like [K15014]
* 122595979: equilibrative nucleotide transporter 3-like [K15014]
* 122596196: equilibrative nucleotide transporter 3-like isoform X1 [K15014]
* 122596665: equilibrative nucleotide transporter 8-like [K15014]
* 122596927: equilibrative nucleotide transporter 3-like [K15014]
* 122602328: equilibrative nucleotide transporter 8-like [K15014]
* 122608076: equilibrative nucleotide transporter 1 [K15014]
* 122579754: amino acid transporter AVT3B-like [K14209]
* 122603256: amino acid transporter AVT3A [K14209]
* 122579551: protein NRT1/ PTR FAMILY 8.3-like [K14638]
* 122581924: protein NRT1/ PTR FAMILY 8.2-like isoform X1 [K14638]
* 122583812: protein NRT1/ PTR FAMILY 8.2-like [K14638]
* 122591387: protein NRT1/ PTR FAMILY 8.2-like [K14638]
* 122592974: protein NRT1/ PTR FAMILY 8.2-like [K14638]
* 122592975: protein NRT1/ PTR FAMILY 8.2-like [K14638]
* 122593755: protein NRT1/ PTR FAMILY 8.2-like [K14638]
* 122594160: protein NRT1/ PTR FAMILY 8.2-like [K14638]
* 122596048: protein NRT1/ PTR FAMILY 8.3-like [K14638]
* 122596118: protein NRT1/ PTR FAMILY 8.3-like [K14638]
* 122598459: protein NRT1/ PTR FAMILY 7.3-like [K14638]
* 122607585: protein NRT1/ PTR FAMILY 8.1-like [K14638]
* 122607606: protein NRT1/ PTR FAMILY 8.1-like [K14638]
* 122608391: protein NRT1/ PTR FAMILY 8.3-like [K14638]
* 122579547: cystinosin homolog [K12386]
* 122588662: cystinosin homolog [K12386]
* 122578491: cysteine proteinase 15A-like [K01373; EC 3.4.22.41]
* 122586495: cysteine proteinase 15A-like [K01373; EC 3.4.22.41]
* 122590066: probable cysteine protease RD19D [K01373; EC 3.4.22.41]
* 122593418: probable cysteine protease RD19B [K01373; EC 3.4.22.41]
* 122594952: thiol protease aleurain-like [K01366; EC 3.4.22.16]
* 122578307: vacuolar-processing enzyme-like [K01369; EC 3.4.22.34]
* 122587567: legumain-like [K01369; EC 3.4.22.34]
* 122599004: vacuolar-processing enzyme-like [K01369; EC 3.4.22.34]
* 122599014: vacuolar-processing enzyme-like [K01369; EC 3.4.22.34]
* 122599504: vacuolar-processing enzyme-like [K01369; EC 3.4.22.34]
* 122599829: vacuolar-processing enzyme-like [K01369; EC 3.4.22.34]
* 122599868: vacuolar-processing enzyme-like [K01369; EC 3.4.22.34]
* 122599921: vacuolar-processing enzyme-like [K01369; EC 3.4.22.34]
* 122600884: vacuolar-processing enzyme beta-isozyme-like [K01369; EC 3.4.22.34]
* 122602999: vacuolar-processing enzyme beta-isozyme-like [K01369; EC 3.4.22.34]
* 122589094: beta-galactosidase 17 [K12309; EC 3.2.1.23]
* 122588831: alpha-N-acetylglucosaminidase-like [K01205; EC 3.2.1.50]
* 122595547: alpha-N-acetylglucosaminidase isoform X1 [K01205; EC 3.2.1.50]
* 122578133: alpha-L-fucosidase 1-like [K01206; EC 3.2.1.51]
* 122603047: alpha-L-fucosidase 1-like [K01206; EC 3.2.1.51]
* 122588697: beta-hexosaminidase 1 [K12373; EC 3.2.1.52]
* 122595911: beta-hexosaminidase 2 [K12373; EC 3.2.1.52]
* 122603013: beta-hexosaminidase 3 [K12373; EC 3.2.1.52]
* 122588535: triacylglycerol lipase 2 [K01052; EC 3.1.1.13]
* 122596488: triacylglycerol lipase 1 [K01052; EC 3.1.1.13]
* 122597506: triacylglycerol lipase 2-like [K01052; EC 3.1.1.13]
* 122598881: triacylglycerol lipase 2-like [K01052; EC 3.1.1.13]
* 122601513: triacylglycerol lipase 2-like [K01052; EC 3.1.1.13]
* 122608429: purple acid phosphatase 3-like [K14379; EC 3.1.3.2]
* 122609693: purple acid phosphatase 8-like [K14379; EC 3.1.3.2]
* 122603931: probable isoaspartyl peptidase/L-asparaginase 3 isoform X1 [K01444; EC 3.5.1.26]
* 122607247: prosaposin-like [K12382]
* 122578251: palmitoyl-protein thioesterase 1-like isoform X1 [K01074; EC 3.1.2.22]
* 122600298: palmitoyl-protein thioesterase 1 [K01074; EC 3.1.2.22]
